Gluconeogenesis in Mesobacillus jeotgali SBJS01

Genome GCF_014856545.2 (Bacilli); 3 of 6 orthologous groups present.

- PpsA, Phosphoenolpyruvate synthase/pyruvate phosphate dikinase (COG0574; EC 2.7.9.1;EC 2.7.9.2): FOF60_RS14540 (WP_192471752.1, 890 aa)
  pyruvate + phosphate + ATP = phosphoenolpyruvate + AMP + diphosphate + H(+); pyruvate + ATP + H2O = phosphoenolpyruvate + AMP + phosphate + 2 H(+)
- PckA, Phosphoenolpyruvate carboxykinase, ATP-dependent (COG1866; EC 4.1.1.49): FOF60_RS19220 (WP_192473426.1, 529 aa)
  oxaloacetate + ATP = phosphoenolpyruvate + ADP + CO2
- SuhB, Archaeal fructose-1,6-bisphosphatase (COG0483; EC 3.1.3.11): FOF60_RS07965 (WP_192470211.1, 267 aa)
  beta-D-fructose 1,6-bisphosphate + H2O = beta-D-fructose 6-phosphate + phosphate
Not found in this genome: PckG (COG1274), Fbp (COG0158), FbpC (COG3855)
